L-serine biosynthesis in Levilinea saccharolytica

Class: Amino-acid biosynthesis. Proteins placed by automatic annotation (unreviewed entries).

Sub-pathway: L-serine from 3-phospho-D-glycerate
Step 2 of 3: phosphoserine transaminase (EC 2.6.1.52). Genes: serC (ADN01_15975, A0A0P6XC88)
  O-phospho-L-serine + 2-oxoglutarate = 3-phosphooxypyruvate + L-glutamate [RHEA:14329]
  4-(phosphooxy)-L-threonine + 2-oxoglutarate = (R)-3-hydroxy-2-oxo-4-phosphooxybutanoate + L-glutamate [RHEA:16573]
